Pathway: Pentose and glucuronate interconversions - Streptomyces vietnamensis
KEGG pathway svt00040
Organism: Streptomyces vietnamensis (Prokaryotes > Bacteria > Actinomycetota > Streptomyces)
The steps and any description are KEGG's general ones. This genome's genes are matched to them by orthology.
Class: Metabolism > Carbohydrate metabolism

Reactions
UDP-glucose <=> UDP-glucuronate. UDP-glucose + H2O + 2 NAD+ <=> UDP-glucuronate + 2 NADH + 2 H+ (R00286, EC 1.1.1.22). Catalysed by UDPglucose 6-dehydrogenase: SVTN_14885.
D-Xylulose <=> D-Xylulose 5-phosphate. ATP + D-Xylulose <=> ADP + D-Xylulose 5-phosphate (R01639, EC 2.7.1.17). Catalysed by xylulokinase: SVTN_12185, SVTN_36235.
D-Glucose 1-phosphate => UDP-glucose. UTP + D-Glucose 1-phosphate <=> Diphosphate + UDP-glucose (R00289, EC 2.7.7.9). Catalysed by UTP--glucose-1-phosphate uridylyltransferase: SVTN_15895.
2,5-Dioxopentanoate => 2-Oxoglutarate. 2,5-Dioxopentanoate + NAD+ + H2O <=> 2-Oxoglutarate + NADH + H+ (R11768, EC 1.2.1.-). Catalysed by alpha-ketoglutaric semialdehyde dehydrogenase: SVTN_02120, SVTN_38850.
D-Xylose <=> D-Xylulose (R01432, EC 5.3.1.5). Catalysed by xylose isomerase: SVTN_36230.
D-Ribulose 5-phosphate <=> D-Xylulose 5-phosphate (R01529, EC 5.1.3.1). Catalysed by ribulose-phosphate 3-epimerase: SVTN_06710.
D-Ribulose <=> D-Ribulose 5-phosphate. ATP + D-Ribulose <=> ADP + D-Ribulose 5-phosphate (R01526, EC 2.7.1.16). Catalysed by L-ribulokinase: SVTN_36815.
L-Arabinose <=> L-Ribulose (R01761, EC 5.3.1.4). Catalysed by L-arabinose isomerase: SVTN_36820.
L-Ribulose <=> L-Ribulose 5-phosphate. ATP + L-Ribulose <=> ADP + L-Ribulose 5-phosphate (R02439, EC 2.7.1.16). Catalysed by L-ribulokinase: SVTN_36815.
L-Ribulose 5-phosphate <=> D-Xylulose 5-phosphate (R05850, EC 5.1.3.4). Catalysed by L-ribulose-5-phosphate 4-epimerase: araD (SVTN_36825).
